Organism: Eucalyptus grandis
Source: MapMan bin assignment (MapMan 3, Phytozome 201)

Genes assigned to this bin (1):
- 2,5-dimethoxycinnamate

MapMan bin: secondary metabolism > phenylpropanoids > unspecified
Identifier: 16.2.99.1002
Parent bin: secondary metabolism > phenylpropanoids > unspecified
